A KEGG organism pathway
Organism: Bradyrhizobium barranii subsp. barranii (Prokaryotes > Bacteria > Alphaproteobacteria > Bradyrhizobium)
Projected from a reference pathway through KEGG orthologs, so not all of it need apply to this organism.

Reaction sequence 1
1. L-Serine <=> O-Acetyl-L-serine. L-Serine + Acetyl-CoA <=> O-Acetyl-L-serine + CoA (R00586, EC 2.3.1.30). Catalysed by serine O-acetyltransferase: J4G43_013040, J4G43_017900, J4G43_020290, cysE (J4G43_033495).
2. O-Acetyl-L-serine + Hydrogen sulfide => L-Cysteine. O-Acetyl-L-serine + Hydrogen sulfide <=> L-Cysteine + Acetate (R00897, EC 2.5.1.47). Catalysed by cysteine synthase: J4G43_025970, cysK (J4G43_028300).

Reaction sequence 2 (genes listed for only part of it)
1. L-Aspartate => 4-Phospho-L-aspartate. ATP + L-Aspartate <=> ADP + 4-Phospho-L-aspartate (R00480, EC 2.7.2.4). Catalysed by aspartate kinase: J4G43_012355, J4G43_050405.
2. 4-Phospho-L-aspartate => L-Aspartate 4-semialdehyde. L-Aspartate 4-semialdehyde + Orthophosphate + NADP+ <=> 4-Phospho-L-aspartate + NADPH + H+ (R02291, EC 1.2.1.11). Catalysed by aspartate-semialdehyde dehydrogenase: J4G43_001870, J4G43_028330.
3. L-Aspartate 4-semialdehyde <=> L-Homoserine. L-Homoserine + NAD+ <=> L-Aspartate 4-semialdehyde + NADH + H+ (R01773, EC 1.1.1.3). Catalysed by homoserine dehydrogenase: J4G43_025065. Alternatively: L-Homoserine + NADP+ <=> L-Aspartate 4-semialdehyde + NADPH + H+ (R01775, EC 1.1.1.3). Catalysed by homoserine dehydrogenase: J4G43_025065.
4. L-Homoserine <=> O-Succinyl-L-homoserine. Succinyl-CoA + L-Homoserine <=> CoA + O-Succinyl-L-homoserine (R01777, EC 2.3.1.46). Catalysed by homoserine O-acetyltransferase/O-succinyltransferase: J4G43_007000, J4G43_041105; homoserine O-succinyltransferase/O-acetyltransferase: J4G43_050565.
5. O-Succinyl-L-homoserine => L-Cystathionine. Reaction R03260. No gene is listed for this step.
6. From the product of step 3: L-Homoserine => O-Phospho-L-homoserine. Reaction R01771. No gene is listed for this step.
7. O-Phospho-L-homoserine => L-Cystathionine. Reaction R13363. No gene is listed for this step.
8. L-Cystathionine => L-Homocysteine. L-Cystathionine + H2O <=> L-Homocysteine + Ammonia + Pyruvate (R01286, EC 4.4.1.13). Catalysed by cysteine-S-conjugate beta-lyase: metC (J4G43_025945).
9. L-Homocysteine => L-Methionine. 5-Methyltetrahydrofolate + L-Homocysteine <=> Tetrahydrofolate + L-Methionine (R00946, EC 2.1.1.13). Catalysed by 5-methyltetrahydrofolate--homocysteine methyltransferase: metH (J4G43_046725). Alternatively: 5-Methyltetrahydropteroyltri-L-glutamate + L-Homocysteine <=> Tetrahydropteroyltri-L-glutamate + L-Methionine (R04405, EC 2.1.1.14). Catalysed by 5-methyltetrahydropteroyltriglutamate--homocysteine methyltransferase: J4G43_019320, J4G43_033625, metE (J4G43_043600).

Reaction sequence 3 (genes listed for only part of it)
1. L-Methionine => S-Adenosyl-L-methionine. Orthophosphate + Diphosphate + S-Adenosyl-L-methionine <=> ATP + L-Methionine + H2O (R00177, EC 2.5.1.6). Catalysed by S-adenosylmethionine synthetase: metK (J4G43_035595).
2. S-Adenosyl-L-methionine => S-Adenosyl-L-homocysteine. Reaction R04858. No gene is listed for this step.
3. S-Adenosyl-L-homocysteine => L-Homocysteine. S-Adenosyl-L-homocysteine + H2O <=> Adenosine + L-Homocysteine (R00192, EC 3.13.2.1). Catalysed by adenosylhomocysteinase: ahcY (J4G43_035590).
4. L-Serine + L-Homocysteine => L-Cystathionine. Reaction R01290. No gene is listed for this step.

Further reactions
* 5-Methylthio-D-ribose => S-Methyl-5-thio-D-ribose 1-phosphate. ATP + 5-Methylthio-D-ribose <=> ADP + S-Methyl-5-thio-D-ribose 1-phosphate (R04143, EC 2.7.1.100). Catalysed by 5-methylthioribose kinase: mtnK (J4G43_029585).
* 5'-Methylthioadenosine => S-Methyl-5-thio-D-ribose 1-phosphate. 5'-Methylthioadenosine + Orthophosphate <=> Adenine + S-Methyl-5-thio-D-ribose 1-phosphate (R01402, EC 2.4.2.28). Catalysed by 5'-methylthioadenosine phosphorylase: J4G43_051295; purine-nucleoside/S-methyl-5'-thioadenosine phosphorylase / adenosine deaminase: pgeF (J4G43_008705).
* S-Methyl-5-thio-D-ribose 1-phosphate <=> S-Methyl-5-thio-D-ribulose 1-phosphate (R04420, EC 5.3.1.23). Catalysed by methylthioribose-1-phosphate isomerase: mtnA (J4G43_051290).
* L-Methionine => Methanethiol. L-Methionine + H2O <=> Methanethiol + Ammonia + 2-Oxobutanoate (R00654, EC 4.4.1.11). Catalysed by methionine-gamma-lyase: J4G43_035395, J4G43_054285.
* Methanethiol => L-Methionine. O-Acetyl-L-homoserine + Methanethiol <=> L-Methionine + Acetate (R00651, EC 2.5.1.49). Catalysed by O-acetylhomoserine (thiol)-lyase: J4G43_004725, J4G43_029925, J4G43_050570.
* S-Adenosyl-L-methionine => N-Acyl-L-homoserine lactone + 5'-Methylthioadenosine. Acyl-[acyl-carrier protein] + S-Adenosyl-L-methionine <=> Acyl-carrier protein + 5'-Methylthioadenosine + N-Acyl-L-homoserine lactone (R08940, EC 2.3.1.184). Catalysed by acyl homoserine lactone synthase: J4G43_053780, J4G43_054860.
* L-Homoserine => O-Acetyl-L-homoserine. Acetyl-CoA + L-Homoserine <=> CoA + O-Acetyl-L-homoserine (R01776, EC 2.3.1.31). Catalysed by homoserine O-acetyltransferase/O-succinyltransferase: J4G43_007000, J4G43_041105; homoserine O-succinyltransferase/O-acetyltransferase: J4G43_050565.
* O-Acetyl-L-homoserine => L-Homocysteine. O-Acetyl-L-homoserine + Hydrogen sulfide <=> L-Homocysteine + Acetate (R01287, EC 2.5.1.49). Catalysed by O-acetylhomoserine (thiol)-lyase: J4G43_004725, J4G43_029925, J4G43_050570.
* O-Acetyl-L-homoserine => L-Homocysteine. O-Acetyl-L-homoserine + Thiosulfate + Thioredoxin + H+ <=> L-Homocysteine + Sulfite + Thioredoxin disulfide + Acetate (R02026). Catalysed by O-acetylhomoserine (thiol)-lyase: J4G43_004725, J4G43_029925, J4G43_050570.
* 2-Oxobutanoate <=> (S)-2-Aminobutanoate. (S)-2-Aminobutanoate + 2-Oxoglutarate <=> 2-Oxobutanoate + L-Glutamate (R10991, EC 2.6.1.42). Catalysed by branched-chain amino acid aminotransferase: J4G43_008600, J4G43_050510.
* (S)-2-Aminobutanoate => gamma-L-Glutamyl-L-2-aminobutyrate. ATP + L-Glutamate + (S)-2-Aminobutanoate <=> ADP + Orthophosphate + gamma-L-Glutamyl-L-2-aminobutyrate (R10993, EC 6.3.2.2). Catalysed by glutamate---cysteine ligase: J4G43_048715.
* O-Succinyl-L-homoserine => L-Homocysteine. O-Succinyl-L-homoserine + Hydrogen sulfide <=> L-Homocysteine + Succinate (R01288, EC 2.5.1.-). Catalysed by O-succinylhomoserine sulfhydrylase: J4G43_003910.
* L-Cysteine <=> Pyruvate. L-Cysteine + H2O <=> Hydrogen sulfide + Pyruvate + Ammonia (R00782, EC 4.4.1.13). Catalysed by cysteine-S-conjugate beta-lyase: metC.
* 3-Sulfino-L-alanine => 3-Sulfinylpyruvate. 3-Sulfino-L-alanine + 2-Oxoglutarate <=> 3-Sulfinylpyruvate + L-Glutamate (R02619, EC 2.6.1.1). Catalysed by aspartate aminotransferase: J4G43_008890, J4G43_041955.
* Mercaptopyruvate => Pyruvate. Mercaptopyruvate + Thioredoxin <=> Hydrogen sulfide + Pyruvate + Thioredoxin disulfide (R03105, EC 2.8.1.2). Catalysed by thiosulfate/3-mercaptopyruvate sulfurtransferase: J4G43_014095, sseA (J4G43_041195).
* L-Cysteine <=> Mercaptopyruvate. L-Cysteine + 2-Oxoglutarate <=> Mercaptopyruvate + Glutamate (R00896, EC 2.6.1.1). Catalysed by aspartate aminotransferase: J4G43_008890, J4G43_041955.
* L-Cysteate <=> 3-Sulfopyruvate. L-Cysteate + 2-Oxoglutarate <=> 3-Sulfopyruvate + L-Glutamate (R02433, EC 2.6.1.1). Catalysed by aspartate aminotransferase: J4G43_008890, J4G43_041955.
* L-Cystine => Thiocysteine. L-Cystine + H2O <=> Pyruvate + Ammonia + Thiocysteine (R02408, EC 4.4.1.13). Catalysed by cysteine-S-conjugate beta-lyase: metC.
* O-Phospho-L-serine <=> 3-Phosphonooxypyruvate. O-Phospho-L-serine + 2-Oxoglutarate <=> 3-Phosphonooxypyruvate + L-Glutamate (R04173, EC 2.6.1.52). Catalysed by phosphoserine aminotransferase: J4G43_008980.
* 3-Phosphonooxypyruvate <=> 3-Phospho-D-glycerate. 3-Phospho-D-glycerate + NAD+ <=> 3-Phosphonooxypyruvate + NADH + H+ (R01513, EC 1.1.1.95). Catalysed by D-3-phosphoglycerate dehydrogenase / 2-oxoglutarate reductase: serA (J4G43_004555), serA (J4G43_008985), J4G43_010095, J4G43_016710, J4G43_018360, J4G43_027420, J4G43_038885, J4G43_041965.
* O-Phospho-L-serine => L-Cysteine. O-Phospho-L-serine + Hydrogen sulfide <=> L-Cysteine + Orthophosphate (R07274, EC 2.5.1.47). Catalysed by cysteine synthase: J4G43_025970, cysK.
* 1-Aminocyclopropane-1-carboxylate => 2-Oxobutanoate. 1-Aminocyclopropane-1-carboxylate + H2O <=> 2-Oxobutanoate + Ammonia (R00997, EC 3.5.99.7). Catalysed by 1-aminocyclopropane-1-carboxylate deaminase: J4G43_050550.
* (2R)-3-Sulfolactate <=> 3-Sulfopyruvate. (2R)-3-Sulfolactate + NAD+ <=> 3-Sulfopyruvate + NADH + H+ (R07136, EC 1.1.1.37). Catalysed by malate dehydrogenase: mdh (J4G43_002110).

This pathway is Cysteine and methionine metabolism - Bradyrhizobium barranii subsp. barranii.
KEGG pathway bban00270
Class: Metabolism > Amino acid metabolism

Cysteine and methionine are sulfur-containing amino acids. Cysteine is synthesized from serine through different pathways in different organism groups. In bacteria and plants, cysteine is converted from serine (via acetylserine) by transfer of hydrogen sulfide. In animals, methionine-derived homocysteine is used as sulfur source and its condensation product with serine (cystathionine) is converted to cysteine. Cysteine is metabolized to pyruvate in multiple routes. Methionine is an essential amino acid, which animals cannot synthesize. In bacteria and plants, methionine is synthesized from aspartate. S-Adenosylmethionine (SAM), synthesized from methionine and ATP, is a methyl group donor in many important transfer reactions including DNA methylation for regulation of gene expression. SAM may also be used to regenerate methionine in the methionine salvage pathway.

Modules complete in this genome
* Cysteine biosynthesis, serine => cysteine (M00021)
